One subsystem of AGORA2 Anaerofustis stercorihominis DSM 17244, a genome-scale metabolic model of Anaerofustis stercorihominis DSM 17244, version 2.01: 3 reactions and 3 genes.

1. Acetyl Coenzyme A C-Acetyltransferase, EC 2.3.1.9
   2 Acetyl-CoA <=> Acetoacetyl-CoA + CoA  (cytosol)
   Genes: 6666666.58838.peg.1150 or 6666666.58838.peg.1150
   Rhea 21039; KEGG R00238; MetaNetX MNXR95194

2. tryptophan synthase (indoleglycerol phosphate), EC 4.2.1.20
   C-(3-Indolyl)-glycerol 3-phosphate + L-serine => Glyceraldehyde 3-phosphate + H2O + L-tryptophan  (cytosol)
   Genes: 445971.6.2127_12.peg
   MetaNetX MNXR7565

3. tryptophan transaminase, EC 2.6.1.27
   2-Oxoglutarate + L-tryptophan <=> L-glutamate + Indolepyruvate  (cytosol)
   Genes: 445971.6.peg.1383

Genes: 6666666.58838.peg.1150, 445971.6.2127_12.peg, 445971.6.peg.1383

Subsystem: Tryptophan metabolism